Thymidylate biosynthesis in Alteracholeplasma palmae J233

Genome GCF_000968055.1 (Mycoplasmota); 4 of 7 orthologous groups present.

- NrdD, Anaerobic ribonucleoside-triphosphate reductase (COG1328; EC 1.1.98.6): BN854_RS00890 (WP_026654906.1, 762 aa)
  a ribonucleoside 5'-triphosphate + formate + H(+) = a 2'-deoxyribonucleoside 5'-triphosphate + CO2 + H2O
- Dut, dUTP pyrophosphatase (dUTPase) (COG0756; EC 3.6.1.23): BN854_RS07965 (WP_231854661.1, 147 aa)
  dUTP + H2O = dUMP + diphosphate + H(+)
- ThyA, Thymidylate synthase (COG0207; EC 2.1.1.45): BN854_RS04460 (WP_026659827.1, 288 aa)
  dUMP + (6R)-5,10-methylene-5,6,7,8-tetrahydrofolate = 7,8-dihydrofolate + dTMP
- Tmk, Thymidylate kinase (COG0125; EC 2.7.4.9): BN854_RS06610 (WP_030003772.1, 203 aa), BN854_RS07270 (WP_030003886.1, 243 aa)
  dTMP + ATP = dTDP + ADP
Not found in this genome: Dcd (COG0717), Dut2 (COG4508), ThyX (COG1351)
